AMP biosynthesis via salvage pathway in Legionella massiliensis

Class: Purine metabolism. Proteins placed by automatic annotation (unreviewed entries).

Sub-pathway: AMP from ADP
Step 1 of 1: adenylate kinase (EC 2.7.4.3). Genes: adk_1 (BN59_00688, A0A078KXE4), adk_2 (BN59_03470, A0A078L1M2)
  AMP + ATP = 2 ADP [RHEA:12973]
